Purine biosynthesis in Listeria innocua Clip11262

Genome GCF_000195795.1 (Bacilli); 16 of 20 orthologous groups present.

- PurF, Glutamine phosphoribosylpyrophosphate amidotransferase (COG0034; EC 2.4.2.14): LIN_RS09680 (WP_010991001.1, 475 aa)
- PurD, Phosphoribosylamine-glycine ligase (COG0151; EC 6.3.4.13): LIN_RS09660 (WP_010990999.1, 420 aa)
- PurN, Folate-dependent phosphoribosylglycinamide formyltransferase (COG0299; EC 2.1.2.2): LIN_RS09670 (WP_003762851.1, 188 aa)
- PurL1, Phosphoribosylformylglycinamidine (FGAM) synthase, synthetase domain (COG0046; EC 6.3.5.3): LIN_RS09685 (WP_010991002.1, 739 aa)
- PurL2, Phosphoribosylformylglycinamidine (FGAM) synthase, glutamine amidotransferase domain (COG0047; EC 6.3.5.3): LIN_RS09690 (WP_010991003.1, 227 aa)
- PurS, Phosphoribosylformylglycinamidine (FGAM) synthase, PurS subunit (COG1828; EC 6.3.5.3): LIN_RS09695 (WP_003722248.1, 81 aa)
- PurM, Phosphoribosylaminoimidazole (AIR) synthetase (COG0150; EC 6.3.3.1): LIN_RS09675 (WP_003769067.1, 348 aa)
- PurK, Phosphoribosylaminoimidazole carboxylase (NCAIR synthetase) (COG0026; EC 6.3.4.18): LIN_RS09710 (WP_010991006.1, 374 aa)
- PurE, Phosphoribosylcarboxyaminoimidazole (NCAIR) mutase (COG0041; EC 5.4.99.18): LIN_RS09715 (WP_003762860.1, 162 aa)
- PurC, Phosphoribosylaminoimidazole-succinocarboxamide (SAICAR) synthase (COG0152; EC 6.3.2.6): LIN_RS09700 (WP_010991004.1, 237 aa)
- PurB, Adenylosuccinate lyase (COG0015; EC 4.3.2.2): LIN_RS09705 (WP_010991005.1, 430 aa)
- PurH, Phosphoribosylaminoimidazolecarboxamide formyltransferase (AICAR transformylase) (COG0138; EC 2.1.2.3): LIN_RS09665 (WP_010991000.1, 509 aa)
- PurA, Adenylosuccinate synthase (COG0104; EC 6.3.4.4): LIN_RS00240 (WP_003772678.1, 430 aa)
- GuaB, IMP dehydrogenase/GMP reductase (COG0516; EC 1.1.1.205): LIN_RS00910 (WP_010990257.1, 502 aa), LIN_RS15025 (WP_003722118.1, 488 aa)
- GuaA1, GMP synthase, glutamine amidotransferase domain (COG0518; EC 6.3.5.2): LIN_RS02650 (WP_010990455.1, 226 aa), LIN_RS05515 (WP_010990748.1, 518 aa)
- GuaA2, GMP synthase, PP-ATPase domain/subunit (COG0519; EC 6.3.5.2): LIN_RS05515 (WP_010990748.1, 518 aa)
Not found in this genome: PurT (COG0027), PurU (COG0788), PurP (COG1759), PurO (COG3363)
